937757 targets
Arabidopsis lyrata, PlantRegMap

Method: promoter scan with the factor's binding motif, no further support

Genes with the motif in their promoter (385):
486577, 479655, 337082, 933215, 492161, 950003, 924698, 923933, 933304, 914229, 485723, 337025, 481510, 481217, 485680, 479938, 337835, 921582, 914248, 897421, 931117, 894572, 479477, 913909, 924432,
485568, 475894, 470669, 923548, 497008, 492658, 486894, 479809, 488810, 922509, 922105, 496244, 932070, 477435, 926394, 942179, 931706, 471431, 948288, 952441, 473866, 481444, 901090, 331786, 342808,
480566, 473426, 949071, 925763, 343293, 344625, 472349, 906696, 933675, 933030, 907927, 946306, 494398, 492149, 932623, 495581, 487695, 493182, 925891, 479744, 906059, 931669, 925113, 917052, 481141,
472338, 493576, 936421, 485806, 478415, 895520, 313098, 891002, 934823, 932929, 490636, 947786, 356657, 907802, 470229, 927446, 899592, 492154, 338397, 359775, 486578, 943848, 937726, 898920, 472677,
926656, 495605, 922219, 921610, 929907, 489300, 938499, 483250, 489499, 343684, 905694, 922328, 940604, 496401, 493843, 331106, 930559, 487353, 491128, 900198, 898581, 482047, 921650, 942741, 908901,
476725, 888531, 952514, 897231, 919681, 947657, 898751, 901326, 950095, 927967, 932859, 317222, 479128, 948042, 938681, 489225, 935058, 938263, 899703, 486718, 907643, 942697, 919230, 948859, 476606,
323258, 946350, 949184, 484637, 472615, 935947, 496759, 488243, 942451, 947489, 497468, 935949, 935881, 934795, 476393, 471475, 943214, 944059, 476830, 912705, 922987, 470494, 896937, 327853, 950402,
488242, 470488, 936083, 484482, 475487, 934539, 945857, 478351, 950508, 474809, 494857, 943753, 922624, 484913, 893107, 320281, 927998, 932826, 915279, 950476, 486715, 932624, 492048, 922186, 924738,
474626, 912062, 485420, 475671, 489244, 325441, 490565, 489496, 494872, 899704, 948539, 942245, 945930, 479059, 476238, 921359, 950775, 937113, 317898, 336206, 942782, 946936, 490126, 938992, 891747,
908321, 495211, 922564, 933658, 947860, 312882, 933078, 351937, 949381, 942873, 359003, 477698, 317350, 939730, 916062, 336209, 496705, 900583, 891153, 487510, 936606, 942631, 312030, 494397, 927119,
930001, 492543, 890303, 938492, 335709, 476244, 943476, 475162, 952312, 490852, 898853, 900016, 914883, 909682, 351610, 898862, 484989, 342623, 340580, 492266, 485803, 478210, 319771, 921417, 913356,
330505, 930483, 946646, 482935, 489282, 349916, 921128, 479960, 490278, 907056, 487944, 897601, 314259, 924696, 911913, 474199, 923914, 921649, 927205, 913230, 472168, 480767, 922508, 894935, 930762,
930150, 936564, 890173, 314403, 311676, 937908, 327926, 470760, 355758, 489029, 470551, 319921, 496597, 356864, 331822, 925909, 891248, 329668, 932010, 490351, 486430, 345494, 934428, 934560, 338729,
929085, 470424, 949437, 949194, 489382, 485044, 907121, 916660, 926362, 482239, 950087, 914546, 495877, 946206, 919092, 935453, 496271, 923049, 494387, 471975, 931989, 938039, 486058, 916472, 475748,
320100, 487420, 946604, 473574, 491999, 900606, 484087, 934557, 480657, 473938, 952241, 487509, 909036, 490353, 477399, 353505, 470965, 473200, 496456, 493674, 887977, 908890, 470477, 485308, 488450,
924131, 928124, 473557, 918880, 472155, 486738, 916249, 494273, 330900, 352229
